Organism: Durio zibethinus
Source: MapMan bin assignment (PLAZA 5.0)

Genes assigned to this bin (1):
- Duzib264G0012

MapMan bin: RNA processing > pre-mRNA splicing > U2-type-intron-specific major spliceosome > U2 small nuclear ribonucleoprotein particle (snRNP) > protein factor (U2A)
Identifier: 16.2.1.2.1
Parent bin: RNA processing > pre-mRNA splicing > U2-type-intron-specific major spliceosome > U2 small nuclear ribonucleoprotein particle (snRNP)
